Hormone signaling, transport, and metabolism

Organism: Quercus suber
Source: Plant Reactome R-QSU-2744341

Inferred computationally, by protein orthology, from the curated rice pathway; names of forms and residue numbers follow that pathway's proteins.

Part of: Metabolism and regulation
Sub-pathways:
- Strigolactone biosynthesis (followed by: Strigolactone signaling)
- Strigolactone signaling
- IAA biosynthesis I
- IAA biosynthesis II
- IAA biosynthesis VI (via indole-3-acetamide)
- Brassinosteroid biosynthesis II
- Cytokinins 7-N-glucoside biosynthesis
- Cytokinins 9-N-glucoside biosynthesis
- Cytokinins-O-glucoside biosynthesis
- Jasmonic acid biosynthesis
- Jasmonic acid signaling
- GA12 biosynthesis
- Gibberellin biosynthesis I (non C-3, non C-13 hydroxylation)
- Gibberellin biosynthesis II (early C-3 hydroxylation)
- Gibberellin biosynthesis III (early C-13 hydroxylation)
- ABA biosynthesis and mediated signaling
- Abscisic acid homeostasis
- Ethylene biosynthesis and signaling
- Brassinosteroid signaling
- Gibberellin signaling
- Salicylic acid signaling
- Auxin signalling
- Auxin transport

Participating genes (sub-pathways included) (257): LOC111982962, LOC111982976, LOC111983023, LOC111988228, LOC111994556, LOC111997579, LOC111998310, LOC111998313, LOC112002222, LOC112005985, LOC112007481, LOC112007559, LOC112012378, LOC112016365, LOC112022992, LOC112022997, LOC112032780, LOC112032781, gene-CFP56_01703, gene-CFP56_01815, gene-CFP56_01816, gene-CFP56_03508, gene-CFP56_03531, gene-CFP56_04918, gene-CFP56_05016, gene-CFP56_05253, gene-CFP56_05615, gene-CFP56_06076, gene-CFP56_06231, gene-CFP56_06246, gene-CFP56_06362, gene-CFP56_06373, gene-CFP56_06383, gene-CFP56_06743, gene-CFP56_07020, gene-CFP56_07155, gene-CFP56_08217, gene-CFP56_09791, gene-CFP56_10658, gene-CFP56_10733, gene-CFP56_13741, gene-CFP56_14409, gene-CFP56_14676, gene-CFP56_15900, gene-CFP56_16140, gene-CFP56_16194, gene-CFP56_16384, gene-CFP56_17040, gene-CFP56_17569, gene-CFP56_17601, gene-CFP56_17602, gene-CFP56_18141, gene-CFP56_18264, gene-CFP56_18268, gene-CFP56_18419, gene-CFP56_18485, gene-CFP56_18689, gene-CFP56_18690, gene-CFP56_18858, gene-CFP56_18859, gene-CFP56_19007, gene-CFP56_19155, gene-CFP56_19730, gene-CFP56_19838, gene-CFP56_20099, gene-CFP56_20778, gene-CFP56_21433, gene-CFP56_22617, gene-CFP56_22906, gene-CFP56_23505, gene-CFP56_24157, gene-CFP56_24674, gene-CFP56_24951, gene-CFP56_24963, gene-CFP56_25090, gene-CFP56_25162, gene-CFP56_25600, gene-CFP56_26552, gene-CFP56_26588, gene-CFP56_26795, gene-CFP56_26877, gene-CFP56_26878, gene-CFP56_26880, gene-CFP56_26884, gene-CFP56_26886, gene-CFP56_26940, gene-CFP56_27019, gene-CFP56_27109, gene-CFP56_27370, gene-CFP56_27499, gene-CFP56_27670, gene-CFP56_27990, gene-CFP56_28065, gene-CFP56_28069, gene-CFP56_28167, gene-CFP56_28263, gene-CFP56_28292, gene-CFP56_28293, gene-CFP56_28295, gene-CFP56_28298, gene-CFP56_28334, gene-CFP56_28443, gene-CFP56_29228, gene-CFP56_29410, gene-CFP56_29441, gene-CFP56_29594, gene-CFP56_30491, gene-CFP56_31191, gene-CFP56_31344, gene-CFP56_32542, gene-CFP56_32605, gene-CFP56_32853, gene-CFP56_33347, gene-CFP56_34161, gene-CFP56_34538, gene-CFP56_35242, gene-CFP56_35498, gene-CFP56_35573, gene-CFP56_35675, gene-CFP56_35898, gene-CFP56_35991, gene-CFP56_36023, gene-CFP56_36024, gene-CFP56_36026, gene-CFP56_36040, gene-CFP56_36074, gene-CFP56_36595, gene-CFP56_36596, gene-CFP56_36839, gene-CFP56_36968, gene-CFP56_37828, gene-CFP56_37934, gene-CFP56_38088, gene-CFP56_38113, gene-CFP56_38455, gene-CFP56_39525, gene-CFP56_39803, gene-CFP56_40574, gene-CFP56_40751, gene-CFP56_40915, gene-CFP56_41153, gene-CFP56_41549, gene-CFP56_41646, gene-CFP56_41751, gene-CFP56_42480, gene-CFP56_42599, gene-CFP56_42843, gene-CFP56_42960, gene-CFP56_43101, gene-CFP56_43139, gene-CFP56_43169, gene-CFP56_43357, gene-CFP56_43358, gene-CFP56_44150, gene-CFP56_44662, gene-CFP56_44795, gene-CFP56_44998, gene-CFP56_44999, gene-CFP56_45084, gene-CFP56_45679, gene-CFP56_46049, gene-CFP56_46183, gene-CFP56_46404, gene-CFP56_46554, gene-CFP56_46592, gene-CFP56_46595, gene-CFP56_46598, gene-CFP56_46927, gene-CFP56_47427, gene-CFP56_47428, gene-CFP56_47570, gene-CFP56_47586, gene-CFP56_47635, gene-CFP56_47727, gene-CFP56_48281, gene-CFP56_49124, gene-CFP56_49129, gene-CFP56_49179, gene-CFP56_49941, gene-CFP56_50584, gene-CFP56_50628, gene-CFP56_51222, gene-CFP56_51475, gene-CFP56_51768, gene-CFP56_52939, gene-CFP56_52940, gene-CFP56_52975, gene-CFP56_53018, gene-CFP56_53097, gene-CFP56_53105, gene-CFP56_53177, gene-CFP56_53464, gene-CFP56_53891, gene-CFP56_53892, gene-CFP56_53973, gene-CFP56_53976, gene-CFP56_54561, gene-CFP56_54610, gene-CFP56_55476, gene-CFP56_55732, gene-CFP56_56398, gene-CFP56_57387, gene-CFP56_57520, gene-CFP56_58277, gene-CFP56_58310, gene-CFP56_58351, gene-CFP56_58373, gene-CFP56_58556, gene-CFP56_58557, gene-CFP56_58854, gene-CFP56_58857, gene-CFP56_58858, gene-CFP56_59311, gene-CFP56_59410, gene-CFP56_59953, gene-CFP56_60137, gene-CFP56_60528, gene-CFP56_60552, gene-CFP56_60553, gene-CFP56_60555, gene-CFP56_60622, gene-CFP56_60814, gene-CFP56_61047, gene-CFP56_61437, gene-CFP56_62325, gene-CFP56_62332, gene-CFP56_62587, gene-CFP56_64429, gene-CFP56_65444, gene-CFP56_65662, gene-CFP56_66246, gene-CFP56_66289, gene-CFP56_66711, gene-CFP56_66894, gene-CFP56_66946, gene-CFP56_68401, gene-CFP56_68442, gene-CFP56_68550, gene-CFP56_69193, gene-CFP56_69323, gene-CFP56_69793, gene-CFP56_69802, gene-CFP56_71121, gene-CFP56_71123, gene-CFP56_71842, gene-CFP56_72183, gene-CFP56_72833, gene-CFP56_73048, gene-CFP56_73690, gene-CFP56_74193, gene-CFP56_74387, gene-CFP56_74391, gene-CFP56_76234, gene-CFP56_76606, gene-CFP56_77086, gene-CFP56_77622, gene-CFP56_78465